One subsystem of AGORA2 Leminorella grimontii ATCC 33999, a genome-scale metabolic model of Leminorella grimontii ATCC 33999, version 2.01: 30 reactions and 36 genes.
Reactions are grouped by the subsystem they have in other AGORA2 strains.

reaction | equation | compartment | EC | gene rule | PMID
6-phospho-beta-glucosidase | H2O + Salicin 6-phosphate → 2-(Hydroxymethyl)phenol + D-Glucose 6-phosphate | cytoplasm | 3.2.1.86 | g.206563.CDS.1255 | -
alpha-D-Glucose 6-phosphate ketol-isomerase | D-Glucose 6-phosphate ⇌ beta-D-glucose 6-phosphate | cytoplasm | 5.3.1.9 | g.206563.CDS.3379 | -
beta-D-Glucose 6-phosphate ketol-isomerase | beta-D-glucose 6-phosphate ⇌ D-Fructose 6-phosphate | cytoplasm | 5.3.1.9 | g.206563.CDS.3379 | -
Phosphofructokinase | ATP + D-Fructose 6-phosphate → ADP + D-Fructose 1,6-bisphosphate + H+ | cytoplasm | 2.7.1.11 | g.206563.CDS.1588 | -
Fructose-Bisphosphate Aldolase | D-Fructose 1,6-bisphosphate ⇌ Dihydroxyacetone phosphate + Glyceraldehyde 3-phosphate | cytoplasm | 4.1.2.13 | g.206563.CDS.3463 | -
Triose-Phosphate Isomerase | Dihydroxyacetone phosphate ⇌ Glyceraldehyde 3-phosphate | cytoplasm | 5.3.1.1 | g.206563.CDS.434 or g.206563.CDS.2734 | -
Glyceraldehyde-3-Phosphate Dehydrogenase | Glyceraldehyde 3-phosphate + NAD+ + phosphate ⇌ 3-Phospho-D-glyceroyl phosphate + H+ + NADH | cytoplasm | 1.2.1.12, 1.2.1.59 | g.206563.CDS.2115 | -
Acylphosphatase | 3-Phospho-D-glyceroyl phosphate + H2O → 3-Phospho-D-glycerate + H+ + phosphate | cytoplasm | 3.6.1.7 | g.206563.CDS.3185 | -
Phosphoglycerate Kinase | 3-Phospho-D-glycerate + ATP ⇌ 3-Phospho-D-glyceroyl phosphate + ADP | cytoplasm | 2.7.2.3 | g.206563.CDS.3652 | -
Phosphoglycerate Mutase | D-Glycerate 2-phosphate ⇌ 3-Phospho-D-glycerate | cytoplasm | 5.4.2.1, 5.4.2.11, 5.4.2.12 | g.206563.CDS.2441 or g.206563.CDS.548 or g.206563.CDS.1101 | -
Fructose-Bisphosphatase | D-Fructose 1,6-bisphosphate + H2O → D-Fructose 6-phosphate + phosphate | cytoplasm | 3.1.3.11 | g.206563.CDS.1166 or g.206563.CDS.2818 or g.206563.CDS.847 | -
Glucose-6-Phosphate Isomerase | D-Glucose 6-phosphate ⇌ D-Fructose 6-phosphate | cytoplasm | 5.3.1.9 | g.206563.CDS.3379 | -
Phosphoglucomutase | D-Glucose 1-phosphate ⇌ D-Glucose 6-phosphate | cytoplasm | 5.4.2.2, 5.4.2.5, 5.4.2.8 | g.206563.CDS.700 | -
Salicin 6 phosphate glucohydrolase | H2O + Salicin 6-phosphate → 2-(Hydroxymethyl)phenol + beta-D-glucose 6-phosphate | cytoplasm | 3.2.1.86 | g.206563.CDS.1255 or g.206563.CDS.1255 | -
Arbutin 6-phosphate glucohydrolase | Arbutin 6-phosphate + H2O → D-Glucose 6-phosphate + Hydroquinone | cytoplasm | 3.2.1.86 | g.206563.CDS.1255 | -
Arbutin 6-phosphate glucohydrolase | Arbutin 6-phosphate + H2O → beta-D-glucose 6-phosphate + Hydroquinone | cytoplasm | 3.2.1.86 | g.206563.CDS.1255 or g.206563.CDS.1255 | -
Acetyl Coenzyme A Synthetase | Acetate + ATP + CoA → Acetyl-CoA + AMP + Diphosphate | cytoplasm | 6.2.1.1 | g.206563.CDS.3163 | -
pyruvate dehydrogenase (dihydrolipoamide) reversible | S-Acetyldihydrolipoamide + CoA ⇌ Acetyl-CoA + dihydrolipoamide | cytoplasm | 2.3.1.12 | g.206563.CDS.2773 | -
pyruvate dehydrogenase (dihydrolipoamide dehydrogenase) | dihydrolipoamide + NAD+ → H+ + lipoamide + NADH | cytoplasm | 1.8.1.4 | g.206563.CDS.2409 or g.206563.CDS.2230 | -
alcohol dehydrogenase (ethanol) | Ethanol + NAD+ ⇌ Acetaldehyde + H+ + NADH | cytoplasm | 1.1.1.1, 1.1.1.71 | g.206563.CDS.1294 or g.206563.CDS.2105 or g.206563.CDS.221 or g.206563.CDS.2750 or g.206563.CDS.2286 or g.206563.CDS.2286 or g.206563.CDS.221 or g.206563.CDS.2750 or g.206563.CDS.2105 or g.206563.CDS.1294 | -
6-phospho-beta-glucosidase | 6-Phospho-beta-D-glucosyl-(1,4)-D-glucose + H2O → D-Glucose 6-phosphate + D-glucose | cytoplasm | 3.2.1.86 | g.206563.CDS.1255 or g.206563.CDS.1255 | -
aldose 1-epimerase (glucose), reversible | beta D-glucose ⇌ D-glucose | cytoplasm | 5.1.3.3 | g.206563.CDS.99 | -
Enolase | D-Glycerate 2-phosphate ⇌ H2O + Phosphoenolpyruvate | cytoplasm | 4.2.1.11 | g.206563.CDS.2128 or g.206563.CDS.1188 | -
Pyruvate Kinase | ADP + H+ + Phosphoenolpyruvate → ATP + Pyruvate | cytoplasm | 2.7.1.40 | g.206563.CDS.41 or g.206563.CDS.951 | -
phosphoenolpyruvate synthase | ATP + H2O + Pyruvate → AMP + 2 H+ + Phosphoenolpyruvate + phosphate | cytoplasm | 2.7.9.2 | g.206563.CDS.179 | -
fructose-1-phosphate kinase | ATP + D-Fructose 1-phosphate → ADP + D-Fructose 1,6-bisphosphate + H+ | cytoplasm | 2.7.1.56 | (g.206563.CDS.1389 and unknown gene) or g.206563.CDS.764 | -
Glucose-1-phosphatase, irreversible | D-Glucose 1-phosphate + H2O → D-glucose + phosphate | cytoplasm | - | g.206563.CDS.2627 | -
glucose-1-phosphate adenylyltransferase | ATP + D-Glucose 1-phosphate + H+ → ADP alpha-D-glucoside(2-) + Diphosphate | cytoplasm | 2.7.7.27 | g.206563.CDS.277 and unknown gene | -
Phosphoenolpyruvate Carboxykinase (GTP) | GTP + Oxaloacetate → CO2 + GDP + Phosphoenolpyruvate | cytoplasm | 4.1.1.32 | g.206563.CDS.1443 | -
Phosphofructokinase | ATP + D-Tagatose 6-phosphate → ADP + H+ + D-Tagatose 1,6-biphosphate | cytoplasm | 2.7.1.11 | (g.206563.CDS.1389 and unknown gene) or g.206563.CDS.1588 or g.206563.CDS.764 | -

Genes: g.206563.CDS.1255, g.206563.CDS.3163, g.206563.CDS.3185, g.206563.CDS.1294, g.206563.CDS.2105, g.206563.CDS.221, g.206563.CDS.2750, g.206563.CDS.2286, g.206563.CDS.2128, g.206563.CDS.1188, g.206563.CDS.3463, g.206563.CDS.1166, g.206563.CDS.2818, g.206563.CDS.847, g.206563.CDS.1389, g.206563.CDS.764, g.206563.CDS.2627, g.206563.CDS.3379, g.206563.CDS.99, g.206563.CDS.2115, g.206563.CDS.277, g.206563.CDS.2773, g.206563.CDS.2409, g.206563.CDS.2230, g.206563.CDS.1443, g.206563.CDS.1588, g.206563.CDS.3652, g.206563.CDS.2441, g.206563.CDS.548, g.206563.CDS.1101, g.206563.CDS.700, g.206563.CDS.179, g.206563.CDS.41, g.206563.CDS.951, g.206563.CDS.434, g.206563.CDS.2734

Subsystem: Glycolysis/gluconeogenesis